Exchange and demand reactions in Acidihalobacter prosperus F5
Subsystem of EMBL GEMs Acidihalobacter prosperus F5, a genome-scale metabolic model of Acidihalobacter prosperus F5. It holds 196 reactions.

Boundary reactions, extracellular space, both ways: D-Glucose; H2O; H+; D-Glycerate 2-phosphate; L-Leucine; 3 Hydroxyphenylacetic acid; 3-Oxoadipate; L-alanine-D-glutamate-meso-2,6-diaminoheptanedioate; 3-Phospho-D-glycerate; 4-Hydroxybenzoate; 4-Hydroxyphenylacetaldehyde; L-Alanine; 4-Hydroxy-L-threonine; Chloride; L-alanine-D-glutamate-meso-2,6-diaminoheptanedioate-D-alanine; 6-Phospho-D-gluconate; L-Arabinose; 4-Aminobutanoate; Acetaldehyde; Acetate; Choline; Cis-Aconitate; Phosphate; O-Acetyl-L-serine; Ammonium; Adenine; Acetamide; Agmatine; L-Malate; D-Alanyl-D-alanine; L-Asparagine; L-Cysteine; D-Alanine; L-Glutamine; Glycine; L-Serine; L-Threonine; L-Arginine; Allantoin; Cys-Gly; N-Acetyl-D-glucosamine(anhydrous)N-Acetylmuramic acid; D Arabinose; Fe3+; L-Lysine; Ornithine; L-Aspartate; L-Phenylalanine; Arsenite; Arsenate; Potassium; L-Proline; Cellobiose; Methanol; Butanesulfonate; Butanesulfonate; Butyrate (n-C4:0); Benzoate; Calcium; Choline sulfate; Citrate; Magnesium; Mn2+; Co2+; Zinc; Succinate; Formate; Cold adapted KDO(2)-lipid (A); CO2; Coenzyme A; Core oligosaccharide lipid A; Cytosine; Cu2+; Cu+; Hydrogen cyanide; Cyanate; O2; L-Glutamate; Cytidine; Diacetyl; Decanoate (n-C10:0); Dodecanoate (n-C12:0); D-Lactate; Dimethyl sulfide; Dimethyl sulfoxide; Deoxyribose; 1-deoxy-D-xylulose; Hexadecanoate (n-C16:0); Hexadecenoate (n-C16:1); Octadecanoate (n-C18:0); Octadecenoate (n-C18:1); Tetradecanoate (n-C14:0); Ethanolamine; Ethanesulfonate; Ethanesulfonate; Ethanol; H2; Formaldehyde; Fe2+; Enterochelin; Fe-enterobactin; Ferulate; Formamide; D-Fructose; Fumarate; Sn-Glycero-3-phosphocholine; Sn-Glycero-3-phosphoethanolamine; Glycerophosphoglycerol; Sn-Glycero-3-phospho-1-inositol; Glycerophosphoserine; D-Galactose; Beta D-Galactose; Galactitol; Reduced glutathione; D-Gluconate; D-Glucuronate; Glycerol 3-phosphate; D-Glyceraldehyde; Glycine betaine; Glycerol 2-phosphate; Glycerol; Oxidized glutathione; Hydrogen peroxide; Guanine; Hydrogen sulfide; 3-hydroxycinnamic acid; L-Histidine; L-Homoserine; 4-Hydroxyphenylacetate; 3-(3-hydroxy-phenyl)propionate; Hypoxanthine; Hexanoate (n-C6:0); Taurine; Isocitrate; L-Isoleucine; Indole; Myo-Inositol; Isethionic acid; Isethionate; KDO(2)-lipid IV(A); Lactose; L-Cysteate; KDO(2)-lipid (A); Melibiose; L-Methionine; Molybdate; Methanesulfonate; Nitrous oxide; Nicotinate; NMN; Nitrite.

Boundary reactions, extracellular space, both ways: N Ribosylnicotinamide C11H15N2O5; Nitrate; Nitric oxide; Oxaloacetate; Octanoate (n-C8:0); Phenylacetaldehyde; Phenylacetic acid; Propanal; Propionate (n-C3:0); Phenylpropanoate; L-Prolinylglycine; Putrescine; Pyruvate; Sulfate; L-Tyrosine; L-Valine; Raffinose; Spermidine; Thiocyanate; Urea; Sulfite; Sulfur; Sulfoacetate; Sulfoacetate; D-Tagatose; L-tartrate; Tetrathionate; Thymidine; Trimethylamine; Trimethylamine N-oxide; Toluene; Trehalose; Thiosulfate; Tetradecenoate (n-C14:1); Tyramine; Vanillin; Xanthine; Xanthosine.

Boundary reactions, cytosol, leaves the system: 2-Octaprenyl-6-hydroxyphenol; P-Cresol; 4-Hydroxy-benzyl alcohol; 5'-deoxyribose; Bis-molybdopterin guanine dinucleotide; Heme O; Lipoate (protein bound); Siroheme.